# Cationic antimicrobial peptide (CAMP) resistance - Lysinibacillus sphaericus
KEGG pathway lsp01503
Organism: Lysinibacillus sphaericus (Prokaryotes > Bacteria > Bacilli > Lysinibacillus)
Genes are placed on KEGG's reference pathway by orthology. The organism may not use every step.
Class: Human Diseases > Drug resistance: antimicrobial

## Interactions and regulation (reference wiring, genes placed by orthology)
  Key: -> activation, -| inhibition, => induced expression, =| repressed expression, --- binding, -+- dissociation, ..> indirect effect, -/- lost interaction, ... state change.
  Bsph_0471 [dltD] --- Bsph_0473 [dltB]
  Bsph_0472 [dltC] --- D-Alanine

## Genes
  yrvJ (Bsph_1124): N-acetylmuramoyl-L-alanine amidase, peptidoglycan hydrolase, LytC amidase family [K01448; EC 3.5.1.28]
  Bsph_3903: Probable cell-wall amidase lytH precursor [K01448; EC 3.5.1.28]
  Bsph_4579: Germination-specific N-acetylmuramoyl-L-alanine amidase [K01448; EC 3.5.1.28]
  ykuD (Bsph_0266): Spore protein ykuD-like protein [K19236]
  Bsph_1283: cation efflux system [K18138]
  Bsph_0474: D-alanine--poly(phosphoribitol) ligase subunit 1 [K03367; EC 6.1.1.13]
  Bsph_0473: Protein dltB [K03739]
  Bsph_0472: D-alanine--poly(phosphoribitol) ligase subunit 2 [K14188; EC 6.1.1.13]
  Bsph_0471: Protein dltD precursor [K03740]
  Bsph_1345: Probable lysylphosphatidylglycerol synthetase (LPG synthetase) (Multiple peptide resistance factor) [K14205; EC 2.3.2.3]
